Organism: Jeotgalibaca dankookensis. Proteins placed by automatic annotation (unreviewed entries).

Sub-pathway: S-methyl-5-thio-alpha-D-ribose 1-phosphate from S-methyl-5'-thioadenosine (hydrolase route)
Step 1 of 2: adenosylhomocysteine nucleosidase (EC 3.2.2.9); methylthioadenosine nucleosidase (EC 3.2.2.16). Genes: mtnN (BW727_100459, A0A1S6IMT2)
  S-methyl-5'-thioadenosine + H2O = 5-(methylsulfanyl)-D-ribose + adenine [RHEA:13617]
  5'-deoxyadenosine + H2O = 5-deoxy-D-ribose + adenine [RHEA:29859]
  S-adenosyl-L-homocysteine + H2O = S-(5-deoxy-D-ribos-5-yl)-L-homocysteine + adenine [RHEA:17805]

Pathway: L-methionine biosynthesis via salvage pathway (amino-acid biosynthesis) in Jeotgalibaca dankookensis.
